Protein biosynthesis > translation initiation > Pre-Initiation Complex (PIC) module > eIF3 mRNA-to-PIC binding complex > component eIF3j
Vanilla planifolia, MapMan bin assignment (PLAZA 5.0)

Identifier: 17.4.1.3.10
Parent bin: Protein biosynthesis > translation initiation > Pre-Initiation Complex (PIC) module > eIF3 mRNA-to-PIC binding complex

Genes assigned to this bin (1):
- HPP92_018911
